MapMan bin: RNA processing > organelle machinery > RNA modification > C-to-U RNA editing > PPR-type RNA editing factor activities > RNA editing factor (OTP82)
Species: Arabidopsis thaliana
Database: MapMan bin assignment (PLAZA 5.0)
Identifier: 16.11.3.3.4.52
Parent bin: RNA processing > organelle machinery > RNA modification > C-to-U RNA editing > PPR-type RNA editing factor activities

Genes assigned to this bin (1):
- OTP82 (Tetratricopeptide repeat (TPR)-like superfamily protein)
